One subsystem of AGORA2 Escherichia coli IMT2125, a genome-scale metabolic model of Escherichia coli IMT2125, version 2.01: 127 reactions and 10 genes.

- 2-methylpropionyl-ACP,isobutyryl-ACP + H+ + Malonyl-[acyl-carrier protein] => 4-methyl-3-oxo-pentanoyl-ACP + acyl carrier protein + CO2 in the cytosol. 2-methylpropionyl-ACPmalonyl-[acyl-carrier-protein] C-acyltransferase (decarboxylating) (EC 2.3.1.41), encoded by BN17_RS15895 and BN17_RS15915.
- 4-methyl-3-oxo-pentanoyl-ACP + H+ + NADPH <=> 4-methyl-3-hydroxy-pentanoyl-ACP + NADP+ in the cytosol. 4-methyl-3-oxo-pentanoyl-ACPNADP+ oxidoreductase (EC 1.1.1.100), encoded by BN17_RS15905 or BN17_RS01050.
- 3-methylbutanoyl-ACP,isovaleryl-ACP + H+ + Malonyl-[acyl-carrier protein] => 5-methyl-3-oxo-hexanoyl-ACP + acyl carrier protein + CO2 in the cytosol. 3-methylbutanoyl-ACPmalonyl-[acyl-carrier-protein] C-acyltransferase (decarboxylating) (EC 2.3.1.41), encoded by BN17_RS15915 and BN17_RS15895.
- 5-methyl-3-oxo-hexanoyl-ACP + H+ + NADPH <=> 5-methyl-3-hydroxy-hexanoyl-ACP + NADP+ in the cytosol. 5-methyl-3-oxo-hexanoyl-ACPNADP+ oxidoreductase (EC 1.1.1.100), encoded by BN17_RS15905 or BN17_RS01050.
- 5-methyl-3-hydroxy-hexanoyl-ACP => 5-methyl-trans-hex-2-enoyl-ACP + H2O in the cytosol. 5-methyl-3-hydroxy-hexanoyl-ACP hydro-lyase (EC 4.2.1.59), no gene assigned.
- 5-methyl-trans-hex-2-enoyl-ACP + H+ + NADH => 5-methyl-hexanoyl-ACP + NAD+ in the cytosol. 5-methyl-trans-hex-2-enoyl-ACPNAD+ oxidoreductase (A-specific) (EC 1.3.1.9), encoded by BN17_RS15075.
- 5-methyl-hexanoyl-ACP + H+ + Malonyl-[acyl-carrier protein] => 7-methyl-3-oxo-octanoyl-ACP + acyl carrier protein + CO2 in the cytosol. 5-methyl-hexanoyl-ACPmalonyl-[acyl-carrier-protein] C-acyltransferase (decarboxylating) (EC 2.3.1.41), encoded by BN17_RS15895 and BN17_RS15915.
- 7-methyl-3-oxo-octanoyl-ACP + H+ + NADPH <=> 7-methyl-3-hydroxy-octanoyl-ACP + NADP+ in the cytosol. 7-methyl-3-oxo-octanoyl-ACPNADP+ oxidoreductase (EC 1.1.1.100), encoded by BN17_RS01050 or BN17_RS15905.
- 7-methyl-3-hydroxy-octanoyl-ACP => 7-methyl-trans-oct-2-enoyl-ACP + H2O in the cytosol. 7-methyl-3-hydroxy-octanoyl-ACP hydro-lyase (EC 4.2.1.59), no gene assigned.
- 7-methyl-trans-oct-2-enoyl-ACP + H+ + NADH => 7-methyl-octanoyl-ACP + NAD+ in the cytosol. 7-methyl-trans-oct-2-enoyl-ACPNAD+ oxidoreductase (A-specific) (EC 1.3.1.9), encoded by BN17_RS15075.
- 7-methyl-octanoyl-ACP + H+ + Malonyl-[acyl-carrier protein] => 9-methyl-3-oxo-decanoyl-ACP + acyl carrier protein + CO2 in the cytosol. 7-methyl-octanoyl-ACPmalonyl-[acyl-carrier-protein] C-acyltransferase (decarboxylating) (EC 2.3.1.41), encoded by BN17_RS15895 and BN17_RS15915.
- 9-methyl-3-oxo-decanoyl-ACP + H+ + NADPH <=> 9-methyl-3-hydroxy-decanoyl-ACP + NADP+ in the cytosol. 9-methyl-3-oxo-decanoyl-ACPNADP+ oxidoreductase (EC 1.1.1.100), encoded by BN17_RS01050 or BN17_RS15905.
- 9-methyl-3-hydroxy-decanoyl-ACP => 9-methyl-trans-dec-2-enoyl-ACP + H2O in the cytosol. 9-methyl-3-hydroxy-decanoyl-ACP hydro-lyase (EC 4.2.1.59), no gene assigned.
- 9-methyl-trans-dec-2-enoyl-ACP + H+ + NADH => 9-methyl-decanoyl-ACP + NAD+ in the cytosol. 9-methyl-trans-dec-2-enoyl-ACPNAD+ oxidoreductase (A-specific) (EC 1.3.1.9), encoded by BN17_RS15075.
- 9-methyl-decanoyl-ACP + H+ + Malonyl-[acyl-carrier protein] => 11-methyl-3-oxo-dodecanoyl-ACP + acyl carrier protein + CO2 in the cytosol. 9-methyl-decanoyl-ACPmalonyl-[acyl-carrier-protein] C-acyltransferase (decarboxylating) (EC 2.3.1.41), encoded by BN17_RS15895 and BN17_RS15915.
- 11-methyl-3-oxo-dodecanoyl-ACP + H+ + NADPH <=> 11-methyl-3-hydroxy-dodecanoyl-ACP + NADP+ in the cytosol. 11-methyl-3-oxo-dodecanoyl-ACPNADP+ oxidoreductase (EC 1.1.1.100), encoded by BN17_RS01050 or BN17_RS15905.
- 11-methyl-3-hydroxy-dodecanoyl-ACP => 11-methyl-trans-dodec-2-enoyl-ACP + H2O in the cytosol. 11-methyl-3-hydroxy-dodecanoyl-ACP hydro-lyase (EC 4.2.1.59), no gene assigned.
- 11-methyl-trans-dodec-2-enoyl-ACP + H+ + NADH => 11-methyl-dodecanoyl-ACP + NAD+ in the cytosol. 11-methyl-trans-dodec-2-enoyl-ACPNAD+ oxidoreductase (A-specific) (EC 1.3.1.9), encoded by BN17_RS15075.
- 11-methyl-dodecanoyl-ACP + H+ + Malonyl-[acyl-carrier protein] => 13-methyl-3-oxo-tetra-decanoyl-ACP + acyl carrier protein + CO2 in the cytosol. 11-methyl-dodecanoyl-ACPmalonyl-[acyl-carrier-protein] C-acyltransferase (decarboxylating) (EC 2.3.1.41), encoded by BN17_RS15915 and BN17_RS15895.
- 13-methyl-3-oxo-tetra-decanoyl-ACP + H+ + NADPH <=> 13-methyl-3-hydroxy-tetra-decanoyl-ACP + NADP+ in the cytosol. 13-methyl-3-oxo-tetra-decanoyl-ACPNADP+ oxidoreductase (EC 1.1.1.100), encoded by BN17_RS01050 or BN17_RS15905.
- 13-methyl-3-hydroxy-tetra-decanoyl-ACP => 13-methyl-trans-tetra-dec-2-enoyl-ACP + H2O in the cytosol. 13-methyl-3-hydroxy-tetra-decanoyl-ACP hydro-lyase (EC 4.2.1.59), no gene assigned.
- 13-methyl-trans-tetra-dec-2-enoyl-ACP + H+ + NADH => 13-methyl-tetra-decanoyl-ACP + NAD+ in the cytosol. 13-methyl-trans-tetra-dec-2-enoyl-ACPNAD+ oxidoreductase (A-specific) (EC 1.3.1.9), encoded by BN17_RS15075.
- 13-methyl-tetra-decanoyl-ACP + H+ + Malonyl-[acyl-carrier protein] => 15-methyl-3-oxo-hexa-decanoyl-ACP + acyl carrier protein + CO2 in the cytosol. 13-methyl-tetra-decanoyl-ACPmalonyl-[acyl-carrier-protein] C-acyltransferase (decarboxylating) (EC 2.3.1.41), encoded by BN17_RS15895 and BN17_RS15915.
- 15-methyl-3-oxo-hexa-decanoyl-ACP + H+ + NADPH <=> 15-methyl-3-hydroxy-hexa-decanoyl-ACP + NADP+ in the cytosol. 15-methyl-3-oxo-hexa-decanoyl-ACPNADP+ oxidoreductase (EC 1.1.1.100), encoded by BN17_RS01050 or BN17_RS15905.
- 15-methyl-3-hydroxy-hexa-decanoyl-ACP => 15-methyl-trans-hexa-dec-2-enoyl-ACP + H2O in the cytosol. 15-methyl-3-hydroxy-hexa-decanoyl-ACP hydro-lyase (EC 4.2.1.59), no gene assigned.
- 15-methyl-trans-hexa-dec-2-enoyl-ACP + H+ + NADH => 15-methyl-hexa-decanoyl-ACP + NAD+ in the cytosol. 15-methyl-trans-hexa-dec-2-enoyl-ACPNAD+ oxidoreductase (A-specific) (EC 1.3.1.9), encoded by BN17_RS15075.
- 2-methylbutanoyl-ACP,2-methylbutyryl-ACP + H+ + Malonyl-[acyl-carrier protein] => 4-methyl-3-oxo-hexanoyl-ACP + acyl carrier protein + CO2 in the cytosol. 4-methyl-3-oxo-hexanoyl-ACPmalonyl-[acyl-carrier-protein] C-acyltransferase (decarboxylating) (EC 2.3.1.41), encoded by BN17_RS15915 and BN17_RS15895.
- 4-methyl-3-oxo-hexanoyl-ACP + H+ + NADPH <=> 4-methyl-3-hydroxy-hexanoyl-ACP + NADP+ in the cytosol. 4-methyl-3-oxo-hexanoyl-ACPNADP+ oxidoreductase (EC 1.1.1.100), encoded by BN17_RS01050 or BN17_RS15905.
- 4-methyl-3-hydroxy-hexanoyl-ACP => 4-methyl-trans-hex-2-enoyl-ACP + H2O in the cytosol. 4-methyl-3-hydroxy-hexanoyl-ACP hydro-lyase (EC 4.2.1.59), no gene assigned.
- 4-methyl-trans-hex-2-enoyl-ACP + H+ + NADH => 4-methyl-hexanoyl-ACP + NAD+ in the cytosol. 4-methyl-trans-hex-2-enoyl-ACPNAD+ oxidoreductase (A-specific) (EC 1.3.1.9), encoded by BN17_RS15075.
- 4-methyl-hexanoyl-ACP + H+ + Malonyl-[acyl-carrier protein] => 6-methyl-3-oxo-octanoyl-ACP + acyl carrier protein + CO2 in the cytosol. 4-methyl-hexanoyl-ACPmalonyl-[acyl-carrier-protein] C-acyltransferase (decarboxylating) (EC 2.3.1.41), encoded by BN17_RS15915 and BN17_RS15895.
- 6-methyl-3-oxo-octanoyl-ACP + H+ + NADPH <=> 6-methyl-3-hydroxy-octanoyl-ACP + NADP+ in the cytosol. 6-methyl-3-oxo-octanoyl-ACPNADP+ oxidoreductase (EC 1.1.1.100), encoded by BN17_RS01050 or BN17_RS15905.
- 6-methyl-3-hydroxy-octanoyl-ACP => 6-methyl-trans-oct-2-enoyl-ACP + H2O in the cytosol. 6-methyl-3-hydroxy-octanoyl-ACP hydro-lyase (EC 4.2.1.59), no gene assigned.
- 6-methyl-trans-oct-2-enoyl-ACP + H+ + NADH => 6-methyl-octanoyl-ACP + NAD+ in the cytosol. 6-methyl-trans-oct-2-enoyl-ACPNAD+ oxidoreductase (A-specific) (EC 1.3.1.9), encoded by BN17_RS15075.
- 6-methyl-octanoyl-ACP + H+ + Malonyl-[acyl-carrier protein] => 8-methyl-3-oxo-decanoyl-ACP + acyl carrier protein + CO2 in the cytosol. 6-methyl-octanoyl-ACPmalonyl-[acyl-carrier-protein] C-acyltransferase (decarboxylating) (EC 2.3.1.41), encoded by BN17_RS15895 and BN17_RS15915.
- 8-methyl-3-oxo-decanoyl-ACP + H+ + NADPH <=> 8-methyl-3-hydroxy-decanoyl-ACP + NADP+ in the cytosol. 8-methyl-3-oxo-decanoyl-ACPNADP+ oxidoreductase (EC 1.1.1.100), encoded by BN17_RS15905 or BN17_RS01050.
- 8-methyl-3-hydroxy-decanoyl-ACP => 8-methyl-trans-dec-2-enoyl-ACP + H2O in the cytosol. 8-methyl-3-hydroxy-decanoyl-ACP hydro-lyase (EC 4.2.1.59), no gene assigned.
- 8-methyl-trans-dec-2-enoyl-ACP + H+ + NADH => 8-methyl-decanoyl-ACP + NAD+ in the cytosol. 8-methyl-trans-dec-2-enoyl-ACPNAD+ oxidoreductase (A-specific) (EC 1.3.1.9), encoded by BN17_RS15075.
- 8-methyl-decanoyl-ACP + H+ + Malonyl-[acyl-carrier protein] => 10-methyl-3-oxo-dodecanoyl-ACP + acyl carrier protein + CO2 in the cytosol. 8-methyl-decanoyl-ACPmalonyl-[acyl-carrier-protein] C-acyltransferase (decarboxylating) (EC 2.3.1.41), encoded by BN17_RS15915 and BN17_RS15895.
- 10-methyl-3-oxo-dodecanoyl-ACP + H+ + NADPH <=> 10-methyl-3-hydroxy-dodecanoyl-ACP + NADP+ in the cytosol. 10-methyl-3-oxo-dodecanoyl-ACPNADP+ oxidoreductase (EC 1.1.1.100), encoded by BN17_RS01050 or BN17_RS15905.
- 10-methyl-3-hydroxy-dodecanoyl-ACP => 10-methyl-trans-dodec-2-enoyl-ACP + H2O in the cytosol. 10-methyl-3-hydroxy-dodecanoyl-ACP hydro-lyase (EC 4.2.1.59), no gene assigned.
- 10-methyl-trans-dodec-2-enoyl-ACP + H+ + NADH => 10-methyl-dodecanoyl-ACP + NAD+ in the cytosol. 10-methyl-trans-dodec-2-enoyl-ACPNAD+ oxidoreductase (A-specific) (EC 1.3.1.9), encoded by BN17_RS15075.
- 10-methyl-dodecanoyl-ACP + H+ + Malonyl-[acyl-carrier protein] => 12-methyl-3-oxo-tetra-decanoyl-ACP + acyl carrier protein + CO2 in the cytosol. 10-methyl-dodecanoyl-ACPmalonyl-[acyl-carrier-protein] C-acyltransferase (decarboxylating) (EC 2.3.1.41), encoded by BN17_RS15895 and BN17_RS15915.
- 12-methyl-3-oxo-tetra-decanoyl-ACP + H+ + NADPH <=> 12-methyl-3-hydroxy-tetra-decanoyl-ACP + NADP+ in the cytosol. 12-methyl-3-oxo-tetra-decanoyl-ACPNADP+ oxidoreductase (EC 1.1.1.100), encoded by BN17_RS15905 or BN17_RS01050.
- 12-methyl-3-hydroxy-tetra-decanoyl-ACP => 12-methyl-trans-tetra-dec-2-enoyl-ACP + H2O in the cytosol. 12-methyl-3-hydroxy-tetra-decanoyl-ACP hydro-lyase (EC 4.2.1.59), no gene assigned.
- 12-methyl-trans-tetra-dec-2-enoyl-ACP + H+ + NADH => 12-methyl-tetra-decanoyl-ACP + NAD+ in the cytosol. 12-methyl-trans-tetra-dec-2-enoyl-ACPNAD+ oxidoreductase (A-specific) (EC 1.3.1.9), encoded by BN17_RS15075.
- 12-methyl-tetra-decanoyl-ACP + H+ + Malonyl-[acyl-carrier protein] => 14-methyl-3-oxo-hexa-decanoyl-ACP + acyl carrier protein + CO2 in the cytosol. 12-methyl-tetra-decanoyl-ACPmalonyl-[acyl-carrier-protein] C-acyltransferase (decarboxylating) (EC 2.3.1.41), encoded by BN17_RS15915 and BN17_RS15895.
- 14-methyl-3-oxo-hexa-decanoyl-ACP + H+ + NADPH <=> 14-methyl-3-hydroxy-hexa-decanoyl-ACP + NADP+ in the cytosol. 14-methyl-3-oxo-hexa-decanoyl-ACPNADP+ oxidoreductase (EC 1.1.1.100), encoded by BN17_RS15905 or BN17_RS01050.
- 14-methyl-3-hydroxy-hexa-decanoyl-ACP => 14-methyl-trans-hexa-dec-2-enoyl-ACP + H2O in the cytosol. 14-methyl-3-hydroxy-hexa-decanoyl-ACP hydro-lyase (EC 4.2.1.59), no gene assigned.
- 14-methyl-trans-hexa-dec-2-enoyl-ACP + H+ + NADH => 14-methyl-hexa-decanoyl-ACP + NAD+ in the cytosol. 14-methyl-trans-hexa-dec-2-enoyl-ACPNAD+ oxidoreductase (A-specific) (EC 1.3.1.9), encoded by BN17_RS15075.
- 10-methyl-trans-undec-2-enoyl-ACP + H+ + NADH => 10-methyl-undecanoyl-ACP + NAD+ in the cytosol. 10-methyl-trans-undec-2-enoyl-ACPNAD+ oxidoreductase (A-specific) (EC 1.3.1.9), encoded by BN17_RS15075.
- 10-methyl-undecanoyl-ACP + H+ + Malonyl-[acyl-carrier protein] => 12-methyl-3-oxo-tridecanoyl-ACP + acyl carrier protein + CO2 in the cytosol. 10-methyl-undecanoyl-ACPmalonyl-[acyl-carrier-protein] C-acyltransferase (decarboxylating) (EC 2.3.1.41), encoded by BN17_RS15895 and BN17_RS15915.
- 12-methyl-3-oxo-tridecanoyl-ACP + H+ + NADPH <=> 12-methyl-3-hydroxy-tridecanoyl-ACP + NADP+ in the cytosol. 12-methyl-3-oxo-tridecanoyl-ACPNADP+ oxidoreductase (EC 1.1.1.100), encoded by BN17_RS15905 or BN17_RS01050.
- 12-methyl-trans-tridec-2-enoyl-ACP + H+ + NADH => 12-methyl-tridecanoyl-ACP + NAD+ in the cytosol. 12-methyl-trans-tridec-2-enoyl-ACPNAD+ oxidoreductase (A-specific) (EC 1.3.1.9), encoded by BN17_RS15075.
- 12-methyl-tridecanoyl-ACP + H+ + Malonyl-[acyl-carrier protein] => 14-methyl-3-oxo-pentadecanoyl-ACP + acyl carrier protein + CO2 in the cytosol. 12-methyl-tridecanoyl-ACPmalonyl-[acyl-carrier-protein] C-acyltransferase (decarboxylating) (EC 2.3.1.41), encoded by BN17_RS15895 and BN17_RS15915.
- 14-methyl-3-oxo-pentadecanoyl-ACP + H+ + NADPH <=> 14-methyl-3-hydroxy-pentadecanoyl-ACP + NADP+ in the cytosol. 14-methyl-3-oxo-pentadecanoyl-ACPNADP+ oxidoreductase (EC 1.1.1.100), encoded by BN17_RS15905 or BN17_RS01050.
- 14-methyl-trans-pentadec-2-enoyl-ACP + H+ + NADH => 14-methyl-pentadecanoyl-ACP + NAD+ in the cytosol. 14-methyl-trans-pentadec-2-enoyl-ACPNAD+ oxidoreductase (A-specific) (EC 1.3.1.9), encoded by BN17_RS15075.
- 4-methyl-trans-pent-2-enoyl-ACP + H+ + NADH => 4-methyl-pentanoyl-ACP + NAD+ in the cytosol. 4-methyl-trans-pent-2-enoyl-ACPNAD+ oxidoreductase (A-specific) (EC 1.3.1.9), encoded by BN17_RS15075.
- 4-methyl-pentanoyl-ACP + H+ + Malonyl-[acyl-carrier protein] => 6-methyl-3-oxo-heptanoyl-ACP + acyl carrier protein + CO2 in the cytosol. 4-methyl-pentanoyl-ACPmalonyl-[acyl-carrier-protein] C-acyltransferase (decarboxylating) (EC 2.3.1.41), encoded by BN17_RS15895 and BN17_RS15915.
- 6-methyl-3-oxo-heptanoyl-ACP + H+ + NADPH <=> 6-methyl-3-hydroxy-heptanoyl-ACP + NADP+ in the cytosol. 6-methyl-3-oxo-heptanoyl-ACPNADP+ oxidoreductase (EC 1.1.1.100), encoded by BN17_RS01050 or BN17_RS15905.
- 6-methyl-trans-hept-2-enoyl-ACP + H+ + NADH => 6-methyl-heptanoyl-ACP + NAD+ in the cytosol. 6-methyl-trans-hept-2-enoyl-ACPNAD+ oxidoreductase (A-specific) (EC 1.3.1.9), encoded by BN17_RS15075.
- 6-methyl-heptanoyl-ACP + H+ + Malonyl-[acyl-carrier protein] => 8-methyl-3-oxo-nonanoyl-ACP + acyl carrier protein + CO2 in the cytosol. 6-methyl-heptanoyl-ACPmalonyl-[acyl-carrier-protein] C-acyltransferase (decarboxylating) (EC 2.3.1.41), encoded by BN17_RS15895 and BN17_RS15915.
- 8-methyl-3-oxo-nonanoyl-ACP + H+ + NADPH <=> 8-methyl-3-hydroxy-nonanoyl-ACP + NADP+ in the cytosol. 8-methyl-3-oxo-nonanoyl-ACPNADP+ oxidoreductase (EC 1.1.1.100), encoded by BN17_RS01050 or BN17_RS15905.
- 8-methyl-trans-non-2-enoyl-ACP + H+ + NADH => 8-methyl-nonanoyl-ACP + NAD+ in the cytosol. 8-methyl-trans-non-2-enoyl-ACPNAD+ oxidoreductase (A-specific) (EC 1.3.1.9), encoded by BN17_RS15075.
- 8-methyl-nonanoyl-ACP + H+ + Malonyl-[acyl-carrier protein] => 10-methyl-3-oxo-undecanoyl-ACP + acyl carrier protein + CO2 in the cytosol. 8-methyl-nonanoyl-ACPmalonyl-[acyl-carrier-protein] C-acyltransferase (decarboxylating) (EC 2.3.1.41), encoded by BN17_RS15895 and BN17_RS15915.
- 10-methyl-3-oxo-undecanoyl-ACP + H+ + NADPH <=> 10-methyl-3-hydroxy-undecanoyl-ACP + NADP+ in the cytosol. 10-methyl-3-oxo-undecanoyl-ACPNADP+ oxidoreductase (EC 1.1.1.100), encoded by BN17_RS01050 or BN17_RS15905.
- 2-Methylprop-2-enoyl-CoA + H2O => (S)-3-Hydroxyisobutyryl-CoA in the cytosol. 3-hydroxyacyl-CoA dehydratase (3-hydroxyisobutyryl-CoA) (EC 4.2.1.17), encoded by BN17_RS02835 or BN17_RS10305.
- (R)-3-hydroxybutanoyl-CoA(4-) <=> crotonoyl-CoA(4-) + H2O in the cytosol. 3-hydroxyacyl-CoA ((R)-3-hydroxybutanoyl-CoA) (EC 4.2.1.55), encoded by BN17_RS01060.
- (S)-3-hydroxybutanoyl-CoA(4-) <=> crotonoyl-CoA(4-) + H2O in the cytosol. 3-hydroxyacyl-CoA dehydratase (3-hydroxybutanoyl-CoA) (EC 4.2.1.17), encoded by BN17_RS10305 or BN17_RS02835.
- 2-methylcrotonoyl-CoA(4-) + H2O <=> (2S,3S)-3-hydroxy-2-methylbutanoyl-CoA(4-) in the cytosol. 2-Methylprop-2-enoyl-CoA (2-Methylbut-2-enoyl-CoA) (EC 4.2.1.17), encoded by BN17_RS02835 or BN17_RS10305.
- (2S,3S)-3-hydroxy-2-methylbutanoyl-CoA(4-) + NAD+ <=> 2-methylacetoacetyl-CoA(4-) + H+ + NADH in the cytosol. 3-hydroxyacyl-CoA dehydrogenase (2-Methylacetoacetyl-CoA) (EC 1.1.1.35), encoded by unknown gene and (BN17_RS02835 or BN17_RS10305).
- ATP + CoA + tetradecanoate (n-C14:0) => AMP + Diphosphate + Tetradecanoyl-CoA (n-C14:0CoA) in the cytosol. Fatty-Acid- Coenzyme A Ligase (Tetradecanoate) (EC 6.2.1.3), encoded by BN17_RS06955 or BN17_RS12855.
- ATP + CoA + Hexadecanoate (n-C16:0) => AMP + Palmitoyl-CoA (n-C16:0CoA) + Diphosphate in the cytosol. C160 Fatty Acid Activation (EC 6.2.1.3), encoded by BN17_RS12855 or BN17_RS06955.
- ATP + CoA + Hexadecenoate (n-C16:1) <=> AMP + Hexadecenoyl-CoA (n-C16:1CoA) + Diphosphate in the cytosol. Fatty-Acid- Coenzyme A Ligase (Hexadecenoate), encoded by BN17_RS06955 or BN17_RS12855.
- ATP + CoA + octadecanoate (n-C18:0) => AMP + Diphosphate + Stearoyl-CoA (n-C18:0CoA) in the cytosol. C180 Fatty Acid Activation (EC 6.2.1.3), encoded by BN17_RS12855 or BN17_RS06955.
- ATP + CoA + octadecenoate (n-C18:1) => AMP + Octadecenoyl-CoA (n-C18:1CoA) + Diphosphate in the cytosol. C181 Fatty Acid Activation (EC 6.2.1.3), encoded by BN17_RS06955 or BN17_RS12855.
- ATP + CoA + Fatty acid (Anteiso-C15:0) <=> fa4coa,Anteiso-C15:0 CoA Anteisopentadecanoyl-CoA + AMP + Diphosphate in the cytosol. fatty-acid--CoA ligase (ANTEISO15) (EC 6.2.1.3), encoded by BN17_RS12855 or BN17_RS06955.
- ATP + CoA + Fatty acid (Anteiso-C17:0) <=> fa12coa,Anteiso-C17:0 CoA Anteisoheptadecanoyl-CoA + AMP + Diphosphate in the cytosol. fatty-acid--CoA ligase (ANTEISO17) (EC 6.2.1.3), encoded by BN17_RS12855 or BN17_RS06955.
- ATP + CoA + Fatty acid (Iso-C14:0) <=> AMP + fa1coa,Iso-C14:0 CoA Isotetradecanoyl-CoA + Diphosphate in the cytosol. fatty-acid--CoA ligase (ISO14) (EC 6.2.1.3), encoded by BN17_RS06955 or BN17_RS12855.
- ATP + CoA + Fatty acid (Iso-C15:0) <=> AMP + fa3coa,Iso-C15:0 CoA Isopentadecanoyl-CoA + Diphosphate in the cytosol. fatty-acid--CoA ligase (ISO15) (EC 6.2.1.3), encoded by BN17_RS06955 or BN17_RS12855.
- ATP + CoA + Fatty acid (iso-C16:0) <=> AMP + fa6coa,Iso-C16:0 CoA Isohexadecanoyl-CoA + Diphosphate in the cytosol. fatty-acid--CoA ligase (ISO16) (EC 6.2.1.3), encoded by BN17_RS12855 or BN17_RS06955.
- ATP + CoA + Fatty acid (Iso-C17:0) <=> AMP + fa11coa, Iso-C17:0 CoA Isoheptadecanoyl-CoA + Diphosphate in the cytosol. fatty-acid--CoA ligase (ISO17) (EC 6.2.1.3), encoded by BN17_RS12855 or BN17_RS06955.
- Acetoacetyl-CoA + H+ + NADH <=> (S)-3-hydroxybutanoyl-CoA(4-) + NAD+ in the cytosol. 3-hydroxyacyl-CoA dehydrogenase (acetoacetyl-CoA) (EC 1.1.1.35), encoded by unknown gene and (BN17_RS02835 or BN17_RS10305).
- 3-Oxohexanoyl-CoA + H+ + NADH <=> (S)-3-Hydroxyhexanoyl-CoA + NAD+ in the cytosol. 3-hydroxyacyl-CoA dehydrogenase (3-oxohexanoyl-CoA) (EC 1.1.1.35), encoded by (BN17_RS02835 or BN17_RS10305) and unknown gene.
- 3-Oxooctanoyl-CoA + H+ + NADH <=> (S)-3-Hydroxyoctanoyl-CoA + NAD+ in the cytosol. 3-hydroxyacyl-CoA dehydrogenase (3-oxooctanoyl-CoA) (EC 1.1.1.35), encoded by (BN17_RS02835 or BN17_RS10305) and unknown gene.
- (S)-3-Hydroxyoctanoyl-CoA <=> H2O + trans-Oct-2-enoyl-CoA in the cytosol. 3-hydroxyacyl-CoA dehydratase (3-hydroxyoctanoyl-CoA) (EC 4.2.1.17), encoded by BN17_RS02835 or BN17_RS10305.
- 3-Oxodecanoyl-CoA + H+ + NADH <=> (S)-3-Hydroxydecanoyl-CoA + NAD+ in the cytosol. 3-hydroxyacyl-CoA dehydrogenase (3-oxodecanoyl-CoA) (EC 1.1.1.35), encoded by unknown gene and (BN17_RS10305 or BN17_RS02835).
- (S)-3-Hydroxydecanoyl-CoA <=> trans-Dec-2-enoyl-CoA + H2O in the cytosol. 3-hydroxyacyl-CoA dehydratase (3-hydroxydecanoyl-CoA) (EC 4.2.1.17), encoded by BN17_RS02835 or BN17_RS10305.
- 3-Oxododecanoyl-CoA + H+ + NADH <=> (S)-3-Hydroxydodecanoyl-CoA + NAD+ in the cytosol. 3-hydroxyacyl-CoA dehydrogenase (3-oxododecanoyl-CoA) (EC 1.1.1.35), encoded by unknown gene and (BN17_RS02835 or BN17_RS10305).
- (S)-3-Hydroxydodecanoyl-CoA <=> trans-Dodec-2-enoyl-CoA + H2O in the cytosol. 3-hydroxyacyl-CoA dehydratase (3-hydroxydodecanoyl-CoA) (EC 4.2.1.17), encoded by BN17_RS10305 or BN17_RS02835.
- 3-Oxotetradecanoyl-CoA + H+ + NADH <=> (S)-3-Hydroxytetradecanoyl-CoA + NAD+ in the cytosol. 3-hydroxyacyl-CoA dehydrogenase (3-oxotetradecanoyl-CoA) (EC 1.1.1.35), encoded by (BN17_RS02835 or BN17_RS10305) and unknown gene.
- (S)-3-Hydroxytetradecanoyl-CoA <=> H2O + trans-Tetradec-2-enoyl-CoA in the cytosol. 3-hydroxyacyl-CoA dehydratase (3-hydroxytetradecanoyl-CoA) (EC 4.2.1.17), encoded by BN17_RS10305 or BN17_RS02835.
- 3-oxopalmitoyl-CoA(4-) + H+ + NADH <=> (S)-3-Hydroxyhexadecanoyl-CoA + NAD+ in the cytosol. 3-hydroxyacyl-CoA dehydrogenase (3-oxohexadecanoyl-CoA) (EC 1.1.1.35), encoded by unknown gene and (BN17_RS02835 or BN17_RS10305).
- (S)-3-Hydroxyhexadecanoyl-CoA <=> H2O + trans-Hexadec-2-enoyl-CoA in the cytosol. 3-hydroxyacyl-CoA dehydratase (3-hydroxyhexadecanoyl-CoA) (EC 4.2.1.17), encoded by BN17_RS02835 or BN17_RS10305.
- (3S)-3-Hydroxyadipyl-CoA + NAD+ => H+ + NADH + 3-Oxoadipyl-CoA in the cytosol. 3-hydroxyadipyl-CoA dehydrogenase (NADH) (EC 1.1.1.35), encoded by unknown gene and (BN17_RS10305 or BN17_RS02835).
- Acetyl-ACP + H+ + Malonyl-[acyl-carrier protein] => acyl carrier protein + Acetoacetyl-ACP + CO2 in the cytosol. beta-ketoacyl-ACP synthase (EC 2.3.1.41), encoded by BN17_RS15895 and BN17_RS15915.
- Acetoacetyl-ACP + H+ + NADPH <=> (3R)-3-Hydroxyacyl-[acyl-carrier protein] + NADP+ in the cytosol. 3-oxoacyl-[acyl-carrier-protein] reductase (n-C4:0) (EC 1.1.1.100), encoded by BN17_RS01050 or BN17_RS15905.
- (3R)-3-Hydroxyacyl-[acyl-carrier protein] => But-2-enoyl-[acyl-carrier protein] + H2O in the cytosol. 3-hydroxyacyl-[acyl-carrier-protein] dehydratase (n-C4:0) (EC 4.2.1.59), no gene assigned.
- But-2-enoyl-[acyl-carrier protein] + H+ + NADH => Butyryl-ACP (n-C4:0ACP) + NAD+ in the cytosol. enoyl-[acyl-carrier-protein] reductase (NADH) (n-C4:0) (EC 1.3.1.9), encoded by BN17_RS15075.
- Butyryl-ACP (n-C4:0ACP) + H+ + Malonyl-[acyl-carrier protein] => 3-Oxohexanoyl-[acyl-carrier protein] + acyl carrier protein + CO2 in the cytosol. 3-oxoacyl-[acyl-carrier-protein] synthase (n-C6:0) (EC 2.3.1.41), encoded by BN17_RS15915 and BN17_RS15895.
- 3-Oxohexanoyl-[acyl-carrier protein] + H+ + NADPH <=> (R)-3-Hydroxyhexanoyl-[acyl-carrier protein] + NADP+ in the cytosol. 3-oxoacyl-[acyl-carrier-protein] reductase (n-C6:0) (EC 1.1.1.100), encoded by BN17_RS01050 or BN17_RS15905.
- (R)-3-Hydroxyhexanoyl-[acyl-carrier protein] => H2O + trans-Hex-2-enoyl-[acyl-carrier protein] in the cytosol. 3-hydroxyacyl-[acyl-carrier-protein] dehydratase (n-C6:0) (EC 4.2.1.59), no gene assigned.
- H+ + NADH + trans-Hex-2-enoyl-[acyl-carrier protein] => Hexanoyl-ACP (n-C6:0ACP) + NAD+ in the cytosol. enoyl-[acyl-carrier-protein] reductase (NADH) (n-C6:0) (EC 1.3.1.9), encoded by BN17_RS15075.
- H+ + Hexanoyl-ACP (n-C6:0ACP) + Malonyl-[acyl-carrier protein] => 3-Oxooctanoyl-[acyl-carrier protein] + acyl carrier protein + CO2 in the cytosol. 3-oxoacyl-[acyl-carrier-protein] synthase (n-C8:0) (EC 2.3.1.41), encoded by BN17_RS15895 and BN17_RS15915.
- 3-Oxooctanoyl-[acyl-carrier protein] + H+ + NADPH <=> (R)-3-Hydroxyoctanoyl-[acyl-carrier protein] + NADP+ in the cytosol. 3-oxoacyl-[acyl-carrier-protein] reductase (n-C8:0) (EC 1.1.1.100), encoded by BN17_RS15905 or BN17_RS01050.
- (R)-3-Hydroxyoctanoyl-[acyl-carrier protein] => H2O + trans-Oct-2-enoyl-[acyl-carrier protein] in the cytosol. 3-hydroxyacyl-[acyl-carrier-protein] dehydratase (n-C8:0) (EC 4.2.1.59), no gene assigned.
- H+ + NADH + trans-Oct-2-enoyl-[acyl-carrier protein] => NAD+ + Octanoyl-ACP (n-C8:0ACP) in the cytosol. enoyl-[acyl-carrier-protein] reductase (NADH) (n-C8:0) (EC 1.3.1.9), encoded by BN17_RS15075.
- H+ + Malonyl-[acyl-carrier protein] + Octanoyl-ACP (n-C8:0ACP) => 3-Oxodecanoyl-[acyl-carrier protein] + acyl carrier protein + CO2 in the cytosol. 3-oxoacyl-[acyl-carrier-protein] synthase (n-C10:0) (EC 2.3.1.41), encoded by BN17_RS15895 and BN17_RS15915.
- 3-Oxodecanoyl-[acyl-carrier protein] + H+ + NADPH <=> (R)-3-Hydroxydecanoyl-[acyl-carrier protein] + NADP+ in the cytosol. 3-oxoacyl-[acyl-carrier-protein] reductase (n-C10:0) (EC 1.1.1.100), encoded by BN17_RS01050 or BN17_RS15905.
- (R)-3-Hydroxydecanoyl-[acyl-carrier protein] => H2O + trans-Dec-2-enoyl-[acyl-carrier protein] in the cytosol. 3-hydroxyacyl-[acyl-carrier-protein] dehydratase (n-C10:0) (EC 4.2.1.59), no gene assigned.
- H+ + NADH + trans-Dec-2-enoyl-[acyl-carrier protein] => Decanoyl-ACP (n-C10:0ACP) + NAD+ in the cytosol. enoyl-[acyl-carrier-protein] reductase (NADH) (n-C10:0) (EC 1.3.1.9), encoded by BN17_RS15075.
- Decanoyl-ACP (n-C10:0ACP) + H+ + Malonyl-[acyl-carrier protein] => 3-Oxododecanoyl-[acyl-carrier protein] + acyl carrier protein + CO2 in the cytosol. 3-oxoacyl-[acyl-carrier-protein] synthase (n-C12:0) (EC 2.3.1.41), encoded by BN17_RS15895 and BN17_RS15915.
- 3-Oxododecanoyl-[acyl-carrier protein] + H+ + NADPH <=> (R)-3-Hydroxydodecanoyl-[acyl-carrier protein] + NADP+ in the cytosol. 3-oxoacyl-[acyl-carrier-protein] reductase (n-C12:0) (EC 1.1.1.100), encoded by BN17_RS01050 or BN17_RS15905.
- (R)-3-Hydroxydodecanoyl-[acyl-carrier protein] => H2O + trans-Dodec-2-enoyl-[acyl-carrier protein] in the cytosol. 3-hydroxyacyl-[acyl-carrier-protein] dehydratase (n-C12:0) (EC 4.2.1.59), no gene assigned.
- H+ + NADH + trans-Dodec-2-enoyl-[acyl-carrier protein] => Dodecanoyl-ACP (n-C12:0ACP) + NAD+ in the cytosol. enoyl-[acyl-carrier-protein] reductase (NADH) (n-C12:0) (EC 1.3.1.9), encoded by BN17_RS15075.
- Dodecanoyl-ACP (n-C12:0ACP) + H+ + Malonyl-[acyl-carrier protein] => 3-Oxotetradecanoyl-[acyl-carrier protein] + acyl carrier protein + CO2 in the cytosol. 3-oxoacyl-[acyl-carrier-protein] synthase (n-C14:0) (EC 2.3.1.41), encoded by BN17_RS15895 and BN17_RS15915.
- 3-Oxotetradecanoyl-[acyl-carrier protein] + H+ + NADPH <=> (R)-3-Hydroxytetradecanoyl-[acyl-carrier protein] + NADP+ in the cytosol. 3-oxoacyl-[acyl-carrier-protein] reductase (n-C14:0) (EC 1.1.1.100), encoded by BN17_RS01050 or BN17_RS15905.
- (R)-3-Hydroxytetradecanoyl-[acyl-carrier protein] => H2O + trans-Tetradec-2-enoyl-[acyl-carrier protein] in the cytosol. 3-hydroxyacyl-[acyl-carrier-protein] dehydratase (n-C14:0) (EC 4.2.1.59), no gene assigned.
- H+ + NADH + trans-Tetradec-2-enoyl-[acyl-carrier protein] => Myristoyl-ACP (n-C14:0ACP) + NAD+ in the cytosol. enoyl-[acyl-carrier-protein] reductase (NADH) (n-C14:0) (EC 1.3.1.9), encoded by BN17_RS15075.
- H+ + Malonyl-[acyl-carrier protein] + Myristoyl-ACP (n-C14:0ACP) => 3-Oxohexadecanoyl-[acyl-carrier protein] + acyl carrier protein + CO2 in the cytosol. 3-oxoacyl-[acyl-carrier-protein] synthase (n-C16:0) (EC 2.3.1.41), encoded by BN17_RS15895 and BN17_RS15915.
- 3-Oxohexadecanoyl-[acyl-carrier protein] + H+ + NADPH <=> R-3-hydroxypalmitoyl-[acyl-carrier protein] + NADP+ in the cytosol. 3-oxoacyl-[acyl-carrier-protein] reductase (n-C16:0) (EC 1.1.1.100), encoded by BN17_RS15905 or BN17_RS01050.
- R-3-hydroxypalmitoyl-[acyl-carrier protein] => H2O + trans-Hexadec-2-enoyl-[acyl-carrier protein] in the cytosol. 3-hydroxyacyl-[acyl-carrier-protein] dehydratase (n-C16:0) (EC 4.2.1.59), no gene assigned.
- H+ + NADH + trans-Hexadec-2-enoyl-[acyl-carrier protein] => NAD+ + Palmitoyl-ACP (n-C16:0ACP) in the cytosol. enoyl-[acyl-carrier-protein] reductase (NADH) (n-C16:0) (EC 1.3.1.9), encoded by BN17_RS15075.
- H+ + Malonyl-[acyl-carrier protein] + Palmitoyl-ACP (n-C16:0ACP) => 3-Oxooctadecanoyl-[acyl-carrier protein] + acyl carrier protein + CO2 in the cytosol. 3-oxoacyl-[acyl-carrier-protein] synthase (n-C18:0) (EC 2.3.1.41), encoded by BN17_RS15895 and BN17_RS15915.
- 3-Oxooctadecanoyl-[acyl-carrier protein] + H+ + NADPH <=> (R)-3-Hydroxyoctadecanoyl-[acyl-carrier protein] + NADP+ in the cytosol. 3-oxoacyl-[acyl-carrier-protein] reductase (n-C18:0) (EC 1.1.1.100), encoded by BN17_RS01050 or BN17_RS15905.
- (R)-3-Hydroxyoctadecanoyl-[acyl-carrier protein] => H2O + trans-octadec-2-enoyl-[acyl-carrier protein] in the cytosol. 3-hydroxyacyl-[acyl-carrier-protein] dehydratase (n-C18:0) (EC 4.2.1.59), no gene assigned.
- H+ + NADH + trans-octadec-2-enoyl-[acyl-carrier protein] => NAD+ + Octadecanoyl-ACP (n-C18:0ACP) in the cytosol. enoyl-[acyl-carrier-protein] reductase (NADH) (n-C18:0) (EC 1.3.1.9), encoded by BN17_RS15075.

Genes: BN17_RS01050, BN17_RS15905, BN17_RS15895, BN17_RS15915, BN17_RS15075, BN17_RS10305, BN17_RS02835, BN17_RS01060, BN17_RS06955, BN17_RS12855

Subsystem: Fatty acid synthesis